Inorganic Ion Transport and Metabolism in Intrasporangium calvum DSM 43043
Subsystem of EMBL GEMs Intrasporangium calvum DSM 43043, a genome-scale metabolic model of Intrasporangium calvum DSM 43043. It holds 32 reactions and 24 genes.
The model file names no subsystems; reactions are grouped by the subsystem or pathway that their identifiers have in BiGG, VMH, KEGG or MetaCyc, so a group may be only a fragment of its pathway.

1. Copper (Cu+2) ABC transporter (periplasm), EC 3.6.3.4
   ATP [cytosol] + Cu2+ [cytosol] + H2O [cytosol] => ADP [cytosol] + H+ [cytosol] + Phosphate [cytosol] + Cu2+ [periplasm]
   Genes: WP_013491627.1

2. FMNH2-dependent monooxygenase (methanesulfonate), EC 1.14.14.5
   Reduced FMN + Methanesulfonate + O2 => Formaldehyde + FMN + H+ + H2O + Sulfite  (cytosol)
   Genes: WP_013491811.1

3. Fe-enterobactin transport via ABC system (periplasm), EC 3.6.3.34
   ATP [cytosol] + H2O [cytosol] + Fe-enterobactin [periplasm] => ADP [cytosol] + Fe-enterobactin [cytosol] + H+ [cytosol] + Phosphate [cytosol]

4. Fe-enterobactin reduction (Fe(III)-unloading)
   FADH2 + 2 Fe-enterobactin => 2 Enterochelin + FAD + 2 Fe2+ + 2 H+  (cytosol)

5. Enterochelin Esterase, EC 3.1.1
   Enterochelin + 3 H2O => 3 2,3-dihydroxybenzoylserine + 3 H+  (cytosol)
   Genes: WP_013490982.1

6. Glycosyl transferase
   Enterochelin + UDPglucose => H+ + UDP + Enterobactin monoglycosylated  (cytosol)
   Genes: WP_013491724.1

7. Glycosyl transferase
   UDPglucose + Enterobactin monoglycosylated => H+ + UDP + Salmochelin-S4  (cytosol)
   Genes: WP_013491724.1

8. Iron (Fe+2) transport out via proton antiport (periplasm)
   Fe2+ [cytosol] + H+ [periplasm] => H+ [cytosol] + Fe2+ [periplasm]
   Genes: WP_013493856.1

9. Iron (II) transport via ABC system (periplasm)
   ATP [cytosol] + H2O [cytosol] + Fe2+ [periplasm] => ADP [cytosol] + Fe2+ [cytosol] + H+ [cytosol] + Phosphate [cytosol]
   Genes: WP_013491252.1 or WP_013492985.1

10. Iron (II) transport in via proton symport (periplasm)
   Fe2+ [periplasm] + H+ [periplasm] => Fe2+ [cytosol] + H+ [cytosol]
   Genes: WP_013491134.1

11. Ferroxidase, EC 1.16.3.1
   4 Fe2+ + 4 H+ + O2 => 4 Fe3+ + 2 H2O  (periplasm)
   Genes: WP_013491237.1 or WP_013491758.1 or WP_013492924.1

12. Enterochelin transport (secretion periplasm)
   Enterochelin [periplasm] + H+ [periplasm] => H+ [cytosol] + Enterochelin [extracellular space]
   Genes: WP_013493760.1

13. Magnesium (Mg+2) transport in/out via proton antiport (periplasm)
   2 H+ [cytosol] + Magnesium [periplasm] <=> Magnesium [cytosol] + 2 H+ [periplasm]

14. Magnesium (Mg+2) ABC transporter (ubtake, periplasm), EC 3.6.3.2
   ATP [cytosol] + H2O [cytosol] + Magnesium [periplasm] => ADP [cytosol] + H+ [cytosol] + Magnesium [cytosol] + Phosphate [cytosol]
   Genes: WP_013491450.1

15. Sodium proton antiporter (H:NA is 2) (periplasm)
   Sodium [cytosol] + 2 H+ [periplasm] => 2 H+ [cytosol] + Sodium [periplasm]
   Genes: WP_013490932.1 or WP_013491366.1 or WP_013493282.1

16. Sodium transport out via proton antiport (cytoplasm to periplasm)
   Sodium [cytosol] + H+ [periplasm] => H+ [cytosol] + Sodium [periplasm]
   Genes: WP_013491733.1 or WP_013492613.1

17. Ammonia reversible transport (periplasm)
   Ammonium [periplasm] <=> Ammonium [cytosol]
   Genes: none (spontaneous)

18. Nitrate transport in via nitrite antiport (periplasm)
   Nitrite [cytosol] + Nitrate [periplasm] => Nitrate [cytosol] + Nitrite [periplasm]
   Genes: WP_013491259.1

19. NO transport (diffusion)
   Nitric oxide [periplasm] <=> Nitric oxide [cytosol]
   Genes: none (spontaneous)

20. O2 transport via diffusion (periplasm)
   O2 [periplasm] <=> O2 [cytosol]
   Genes: none (spontaneous)

21. Phosphate transport via ABC system (uptake, periplasm), EC 3.6.3.27
   ATP [cytosol] + H2O [cytosol] + Phosphate [periplasm] => ADP [cytosol] + H+ [cytosol] + 2 Phosphate [cytosol]

22. Salmochelin S4 transport secretion periplasm
   H+ [periplasm] + Salmochelin-S4 [periplasm] => H+ [cytosol] + Salmochelin-S4 [extracellular space]

23. Cobalt (Co+2) transport out via proton antiport (periplasm)
   Co2+ [cytosol] + H+ [periplasm] => H+ [cytosol] + Co2+ [periplasm]
   Genes: WP_013493475.1 or WP_013493856.1

24. Cobalt transport in via permease (no H+)
   Co2+ [periplasm] => Co2+ [cytosol]

25. Potassium transport in via proton symport (periplasm)
   H+ [periplasm] + Potassium [periplasm] => H+ [cytosol] + Potassium [cytosol]
   Genes: WP_013492757.1

26. Potassium transport out via proton antiport (periplasm)
   Potassium [cytosol] + H+ [periplasm] => H+ [cytosol] + Potassium [periplasm]
   Genes: WP_013492613.1

27. Manganese (Mn+2) transport out via proton antiport (periplasm)
   Mn2+ [cytosol] + H+ [periplasm] => H+ [cytosol] + Mn2+ [periplasm]
   Genes: WP_013493475.1 or WP_013493856.1

28. Manganese Mn2 transport via ABC system periplasm, EC 3.6.3.35
   ATP [cytosol] + H2O [cytosol] + Mn2+ [periplasm] => ADP [cytosol] + H+ [cytosol] + Mn2+ [cytosol] + Phosphate [cytosol]
   Genes: WP_013492528.1 and WP_013492946.1 and WP_013492948.1

29. Nickle (Ni+2) transport out via proton antiport (periplasm)
   Nickel [cytosol] + H+ [periplasm] => H+ [cytosol] + Nickel [periplasm]
   Genes: WP_013493475.1 or WP_013493856.1

30. Nickel (+2) transport in via permease (no H+)
   Nickel [periplasm] => Nickel [cytosol]

31. Zinc (Zn+2) transport out via proton antiport (periplasm)
   Zinc [cytosol] + H+ [periplasm] => H+ [cytosol] + Zinc [periplasm]
   Genes: WP_013493475.1 or WP_013493856.1

32. Zinc (Zn+2) transport via ABC system (periplasm), EC 3.6.3.5
   ATP [cytosol] + H2O [cytosol] + Zinc [periplasm] => ADP [cytosol] + H+ [cytosol] + Phosphate [cytosol] + Zinc [cytosol]
   Genes: WP_013492528.1 and WP_013492946.1 and WP_013492948.1